MapMan bin: Protein modification > cysteine disulfide formation > apoplast > atypical quiescin sulfhydryl oxidase (QSOX)
Species: Chenopodium quinoa
Database: MapMan bin assignment (PLAZA 5.0)
Identifier: 18.12.4.1
Parent bin: Protein modification > cysteine disulfide formation > apoplast

Genes assigned to this bin (2):
- LOC110694255 (sulfhydryl oxidase 2-like)
- AUR62041242
